Solute transport > carrier-mediated transport > anion channel / anion:proton antiporter (CLC)
Chlamydomonas reinhardtii, MapMan bin assignment (PLAZA 5.0)

Identifier: 24.2.15
Parent bin: Solute transport > carrier-mediated transport

Genes assigned to this bin (3):
- CHLRE_01g037150v5 (uncharacterized protein)
- CHLRE_09g404100v5 (uncharacterized protein)
- CHLRE_01g038700v5 (uncharacterized protein)
